One subsystem of Gut microbiome atlas model msp_1172, a genome-scale metabolic model of unclassified Christensenellaceae-Catabacteriaceae (metagenomic species pangenome msp_1172): 9 reactions.
The model file names no subsystems; reactions are grouped by the subsystem or pathway that their identifiers have in BiGG, VMH, KEGG or MetaCyc, so a group may be only a fragment of its pathway.

1. (R,R)-Tartrate hydro-lyase, EC 4.2.1.32, 4.2.1.81
   Tartrate -> H2O + Oxaloacetate  (cytosol)

2. glycine synthase, EC 2.1.2.10
   NAD + Glycine + Tetrahydrofolate <-> NADH + CO2 + NH3 + 5-10-Methylenetetrahydrofolate  (cytosol)

3. 2-Phosphoglycolate phosphohydrolase, EC 3.1.3.18
   H2O + 2-Phosphoglycolate -> Phosphate + H+ + Glycolate  (cytosol)

4. (S)-2-Hydroxy-acid:oxygen 2-oxidoreductase, EC 1.1.3.15
   O2 + Glycolate -> H2O2 + Glyoxalate  (cytosol)

5. Glycolate:NADP+ oxidoreductase, EC 1.1.1.79, 1.1.1.26
   NADPH + Glyoxalate + H+ -> NADP + Glycolate  (cytosol)

6. Glycol:NAD+ oxidoreductase, EC 1.1.1.77
   NAD + 1,2-Ethanediol <-> NADH + H+ + Glycolaldehyde  (cytosol)

7. glycolaldehyde:NAD+ oxidoreductase, EC 1.2.1.21
   H2O + NAD + Glycolaldehyde -> NADH + 2 H+ + Glycolate  (cytosol)

8. (R)-3-Hydroxybutanoyl-CoA:NADP+ oxidoreductase, EC 1.1.1.36
   NADPH + H+ + Acetoacetyl-CoA -> NADP + (R)-3-Hydroxybutanoyl-CoA  (cytosol)

9. L-Glutamate:ferredoxin oxidoreductase (transaminating), EC 1.4.7.1
   2-Oxoglutarate + L-Glutamine + 2 H+ + 2 Reducedferredoxin -> 2 L-Glutamate + 2 Oxidizedferredoxin  (cytosol)

Subsystem: Glyoxylate and dicarboxylate metabolism